PDSS1: predicted functional interactions
Reactome functional interaction network. Organism: Homo sapiens.

PDSS1 has a predicted functional interaction (classifier score) with FDPS (0.92).